Protein modification > glycosylation > N-linked glycosylation > dolichol-phosphate-linked oligosaccharide precursor assembly > ALG13-ALG14 UDP-N-acetylglucosamine transferase heterodimer
Lactuca sativa, MapMan bin assignment (PLAZA 5.0)

Identifier: 18.1.1.4.2
Parent bin: Protein modification > glycosylation > N-linked glycosylation > dolichol-phosphate-linked oligosaccharide precursor assembly
Child terms with annotated genes: Protein modification > glycosylation > N-linked glycosylation > dolichol-phosphate-linked oligosaccharide precursor assembly > ALG13-ALG14 UDP-N-acetylglucosamine transferase heterodimer > catalytic component ALG13 (1); Protein modification > glycosylation > N-linked glycosylation > dolichol-phosphate-linked oligosaccharide precursor assembly > ALG13-ALG14 UDP-N-acetylglucosamine transferase heterodimer > membrane-anchor component ALG14 (1)

Protein modification > glycosylation > N-linked glycosylation > dolichol-phosphate-linked oligosaccharide precursor assembly > ALG13-ALG14 UDP-N-acetylglucosamine transferase heterodimer > catalytic component ALG13 (1):
- Lsat_1_v5_gn_7_96081

Protein modification > glycosylation > N-linked glycosylation > dolichol-phosphate-linked oligosaccharide precursor assembly > ALG13-ALG14 UDP-N-acetylglucosamine transferase heterodimer > membrane-anchor component ALG14 (1):
- Lsat_1_v5_gn_0_21141
